mTOR signaling pathway - Daktulosphaira vitifoliae (grape phylloxera)
KEGG pathway dvt04150
Organism: Daktulosphaira vitifoliae (grape phylloxera) (Eukaryotes > Animals > Insects > other Insecta)
Projected from a reference pathway through KEGG orthologs, so not all of it need apply to this organism.
Class: Environmental Information Processing > Signal transduction

## Interactions and regulation (reference wiring, genes placed by orthology)
* Key: -> activation, -| inhibition, => induced expression, =| repressed expression, --- binding, -+- dissociation, ..> indirect effect, -/- lost interaction, ... state change.
* mio group (mio, Nup44A, Wdr24, Wdr59, 126895432 [SEC13], 126908544 [SEC13]) -| Iml1 group (Iml1, Nprl2, 126908811 [NPRL3], 126908817 [NPRL3])
* Iml1 group -| RagA-B
* RagA-B --- RagC-D
* AMP -> AMPKalpha
* AMPKalpha -> Tsc1/126905338 [TSC2] (phosphorylation)
* AMPKalpha -| Tor (phosphorylation)
* Tsc1/126905338 [TSC2] -| 126895201 [RHEB]/126895203 [RHEB]
* 126895201 [RHEB]/126895203 [RHEB] -> Tor
* Tor --- Lst8; raptor; Tti1
* Tor -> 126896963 [CLIP1]; Lpin; 126906936 [RPS6KB] (phosphorylation)
* Tor -| Atg1 (phosphorylation)
* 126906936 [RPS6KB] -> eIF4B; RpS6 (phosphorylation)
* the complex of 126893951 [STK11] + Stlk + Mo25 -> AMPKalpha (phosphorylation)
* 126905275 [SLC38A9] -> Lamtor2 group (Lamtor2, Lamtor3, Lamtor4, 126907655 [LAMTOR1])
* Lamtor2 group -> the complex of RagA-B + RagC-D
* the complex of RagA-B + RagC-D -> Tor
* Vha55 group (Vha55, Vha44, Vha36-1, Vha26, Vha14-1, Vha13, VhaSFD, 126894519 [ATPeV1A], 126897326 [ATPeV1E]) -> Lamtor2 group
* Skp2 -| RagA-B (ubiquitination)
* wg group (wg, Wnt2, 126896412 [WNT5], 126904902 [WNT5], 126906703 [WNT11], 126899500 [WNT16]) -> the complex of 126897334 [FZD1_7]/126900496 [FZD5_8] + arr
* the complex of 126897334 [FZD1_7]/126900496 [FZD5_8] + arr -> dsh
* dsh -| sgg
* sgg -> Tsc1/126905338 [TSC2] (phosphorylation)
* 126897334 [FZD1_7]/126900496 [FZD5_8] --- arr
* Pten -| Phosphatidylinositol-3,4,5-trisphosphate (phosphorylation)
* Phosphatidylinositol-3,4,5-trisphosphate -> Pdk1
* Pdk1 -> Akt (phosphorylation)
* Akt -| Tsc1/126905338 [TSC2] (phosphorylation)
* 126894333 [INS]/126902889 [INS] -> 126893737 [INSR]/126904500 [INSR]
* 126893737 [INSR]/126904500 [INSR] -> drk
* drk -> 126895152 [SOS]
* 126895152 [SOS] -> Ras85D
* Ras85D -> 126893755 [BRAF]
* 126893755 [BRAF] -> Dsor1 (phosphorylation)
* Dsor1 -> rl (phosphorylation)
* rl -> 126897040 [RPS6KA] (phosphorylation)
* rl -| Tsc1/126905338 [TSC2] (phosphorylation)
* 126897040 [RPS6KA] -| Tsc1/126905338 [TSC2] (phosphorylation)
* Pi3K92E/126899529 [PIK3R1_2_3]/126902698 [PIK3R1_2_3] -> Phosphatidylinositol-3,4,5-trisphosphate
* Pi3K92E/126899529 [PIK3R1_2_3]/126902698 [PIK3R1_2_3] -> Tor (phosphorylation)
* Tor --- rictor
* Tor -> 126895805 [RHOA]/126895806 [RHOA]/126902432 [RHOA]; Pkc53E (phosphorylation)

## Genes
* 126905275: sodium-coupled neutral amino acid transporter 9-like [K14995]
* 126894519: V-type proton ATPase catalytic subunit A [K02145; EC 7.1.2.2]
* Vha55 (126900781): V-type proton ATPase subunit B [K02147]
* Vha44 (126903826): V-type proton ATPase subunit C [K02148]
* Vha36-1 (126894045): V-type proton ATPase subunit D [K02149]
* 126897326: V-type proton ATPase subunit E-like [K02150]
* Vha26 (126902466): V-type proton ATPase subunit E [K02150]
* Vha14-1 (126904833): V-type proton ATPase subunit F [K02151]
* Vha13 (126896476): V-type proton ATPase subunit G [K02152]
* VhaSFD (126910469): V-type proton ATPase subunit H isoform X1 [K02144]
* 126907655: uncharacterized protein LOC126907655 [K20397]
* Lamtor2 (126906413): ragulator complex protein LAMTOR2 [K20398]
* Lamtor3 (126894822): ragulator complex protein LAMTOR3-A [K04370]
* Lamtor4 (126904353): ragulator complex protein LAMTOR4 homolog [K20399]
* RagA-B (126899256): ras-related GTP-binding protein A [K16185]
* RagC-D (126905228): ras-related GTP-binding protein C [K16186]
* mio (126908323): GATOR complex protein MIOS isoform X1 [K20407]
* Nup44A (126903989): nucleoporin SEH1-A [K14299]
* Wdr24 (126895081): GATOR complex protein WDR24 isoform X1 [K20408]
* Wdr59 (126898326): GATOR complex protein WDR59 isoform X1 [K20409]
* 126895432: protein SEC13 homolog [K14004]
* 126908544: protein SEC13 homolog [K14004]
* Iml1 (126902900): GATOR complex protein Iml1 isoform X1 [K20404]
* Nprl2 (126906849): GATOR complex protein NPRL2 [K20405]
* 126908811: GATOR complex protein NPRL3-like [K20406]
* 126908817: GATOR complex protein NPRL3-like [K20406]
* Skp2 (126903112): S-phase kinase-associated protein 2 isoform X1 [K03875]
* raptor (126905945): regulatory-associated protein of mTOR [K07204]
* Tor (126904527): serine/threonine-protein kinase mTOR [K07203; EC 2.7.11.1]
* Lst8 (126902422): target of rapamycin complex subunit lst8 [K08266]
* Tti1 (126900521): TELO2-interacting protein 1 homolog [K20403]
* 126896963: CAP-Gly domain-containing linker protein 1-like isoform X1 [K10421]
* Lpin (126905144): phosphatidate phosphatase LPIN3 isoform X1 [K15728; EC 3.1.3.4]
* Atg1 (126910352): serine/threonine-protein kinase unc-51 [K08269; EC 2.7.11.1]
* 126894071: eukaryotic translation initiation factor 4E-like [K03259]
* 126901949: eukaryotic translation initiation factor 4E type 2-like [K03259]
* 126905734: eukaryotic translation initiation factor 4E-like [K03259]
* 126905735: eukaryotic translation initiation factor 4E-1B-like [K03259]
* 126906936: ribosomal protein S6 kinase beta-2-like [K04688; EC 2.7.11.1]
* eIF4B (126905779): eukaryotic translation initiation factor 4B [K03258]
* RpS6 (126902651): 40S ribosomal protein S6 [K02991]
* Stlk (126893516): STE20-related kinase adapter protein alpha isoform X1 [K08271]
* 126893951: serine/threonine-protein kinase STK11-like isoform X1 [K07298; EC 2.7.11.1]
* Mo25 (126899205): protein Mo25 [K08272]
* AMPKalpha (126895178): 5'-AMP-activated protein kinase catalytic subunit alpha-2 [K07198; EC 2.7.11.31]
* Tsc1 (126901708): hamartin isoform X1 [K07206]
* 126905338: tuberin-like isoform X1 [K07207]
* 126895201: GTP-binding protein Rheb homolog isoform X1 [K07208]
* 126895203: GTP-binding protein Rheb homolog isoform X1 [K07208]
* wg (126897176): protein Wnt-1 [K03209]
* 126896412: protein Wnt-5b-like [K00444]
* 126904902: protein Wnt-1-like [K00444]
* Wnt2 (126894301): protein Wnt-2 isoform X1 [K00572]
* 126906703: protein Wnt-11b-like isoform X1 [K01384]
* 126899500: protein Wnt-16-like isoform X1 [K01558]
* 126897334: frizzled-7-A-like [K02432]
* 126900496: frizzled-2-like [K02375]
* arr (126900112): low-density lipoprotein receptor-related protein 6 isoform X1 [K03068]
* dsh (126894715): segment polarity protein dishevelled homolog DVL-3 isoform X1 [K02353]
* sgg (126904479): glycogen synthase kinase-3 beta isoform X1 [K03083; EC 2.7.11.26]
* 126894333: insulin-like isoform X1 [K04526]
* 126902889: insulin-like [K04526]
* 126893737: insulin-like receptor [K04527; EC 2.7.10.1]
* 126904500: insulin-like peptide receptor [K04527; EC 2.7.10.1]
* drk (126903723): growth factor receptor-bound protein 2 [K04364]
* 126895152: protein son of sevenless-like [K03099]
* Ras85D (126895853): GTPase HRas [K07827]
* 126893755: raf homolog serine/threonine-protein kinase Raf [K04365; EC 2.7.11.1]
* Dsor1 (126903061): dual specificity mitogen-activated protein kinase kinase dSOR1 [K04368; EC 2.7.12.2]
* rl (126907307): mitogen-activated protein kinase 1 [K04371; EC 2.7.11.24]
* 126897040: ribosomal protein S6 kinase 2 beta-like isoform X1 [K04373; EC 2.7.11.1]
* 126899529: phosphatidylinositol 3-kinase regulatory subunit gamma-like isoform X1 [K02649]
* 126902698: phosphatidylinositol 3-kinase regulatory subunit gamma isoform X1 [K02649]
* Pi3K92E (126903580): phosphatidylinositol 4,5-bisphosphate 3-kinase catalytic subunit delta isoform [K00922; EC 2.7.1.153]
* Pten (126900821): phosphatidylinositol 3,4,5-trisphosphate 3-phosphatase and dual-specificity protein phosphatase PTEN isoform X1 [K01110; EC 3.1.3.16, 3.1.3.48, 3.1.3.67]
* Pdk1 (126896723): 3-phosphoinositide-dependent protein kinase 1 isoform X1 [K06276; EC 2.7.11.1]
* Akt (126906629): RAC serine/threonine-protein kinase [K04456; EC 2.7.11.1]
* rictor (126901147): rapamycin-insensitive companion of mTOR [K08267]
* 126895805: ras-like GTP-binding protein Rho1 [K04513]
* 126895806: ras-like GTP-binding protein Rho1 [K04513]
* 126902432: ras-like GTP-binding protein rhoA isoform X1 [K04513]
* Pkc53E (126901604): calcium-dependent protein kinase C isoform X1 [K02677; EC 2.7.11.13]
